Tetrahydrofolate interconversion in Rotaria socialis

Class: One-carbon metabolism. Proteins placed by automatic annotation (unreviewed entries).

Member: glycine hydroxymethyltransferase (EC 2.1.2.1). Genes: UJA718_LOCUS9975 (A0A818DPE9), UJA718_LOCUS14234 (A0A820JGK6)
  (6R)-5,10-methylene-5,6,7,8-tetrahydrofolate + glycine + H2O = (6S)-5,6,7,8-tetrahydrofolate + L-serine [RHEA:15481]
Member: methylenetetrahydrofolate reductase (NADPH) (EC 1.5.1.53); methylenetetrahydrofolate reductase [NAD(P)H] (EC 1.5.1.20). Genes: UJA718_LOCUS4139 (A0A818BRF8), UJA718_LOCUS20809 (A0A818EFZ9)
  (6S)-5-methyl-5,6,7,8-tetrahydrofolate + NADP(+) = (6R)-5,10-methylene-5,6,7,8-tetrahydrofolate + NADPH + H(+) [RHEA:19817]
Member: methenyltetrahydrofolate cyclohydrolase (EC 3.5.4.9); formate--tetrahydrofolate ligase (EC 6.3.4.3). Genes: UJA718_LOCUS20149 (A0A820Q0N1)
  (6R)-5,10-methenyltetrahydrofolate + H2O = (6R)-10-formyltetrahydrofolate + H(+) [RHEA:23700]
  (6S)-5,6,7,8-tetrahydrofolate + formate + ATP = (6R)-10-formyltetrahydrofolate + ADP + phosphate [RHEA:20221]
Other members. Genes: UJA718_LOCUS22860 (A0A818R7G6), UJA718_LOCUS22859 (A0A820SJ95)
